Organism: Diaphorobacter nitroreducens SL-205, genome GCF_002214645.1 (Betaproteobacteria); 2 of 2 orthologous groups of one pathway present.

- AdhE, Succinate-semialdehyde dehydrogenase (COG1012; EC 1.2.1.16): BA022_RS01050 (WP_041838875.1, 478 aa), BA022_RS02165 (WP_088886416.1, 483 aa), BA022_RS03495 (WP_015913467.1, 477 aa), BA022_RS04040 (WP_033474865.1, 109 aa), BA022_RS05200 (WP_088886774.1, 507 aa), BA022_RS05365 (WP_088886797.1, 496 aa), BA022_RS05790 (WP_088886847.1, 507 aa), BA022_RS09800 (WP_015912754.1, 485 aa), BA022_RS10305 (WP_088887446.1, 478 aa), BA022_RS15455 (WP_088888034.1, 505 aa)
  (1) succinate semialdehyde + NADP(+) + H2O = succinate + NADPH + 2 H(+). (2) succinate semialdehyde + NAD(+) + H2O = succinate + NADH + 2 H(+)
- PutA, Proline dehydrogenase (COG0506; EC 1.5.5.2): BA022_RS07025 (WP_088886998.1, 1240 aa)
  L-proline + a quinone = (S)-1-pyrroline-5-carboxylate + a quinol + H(+)

Pathway or system: Proline degradation.
